Organism: Ostreococcus lucimarinus CCE9901. Proteins placed by automatic annotation (unreviewed entries).

Member: trehalose-phosphatase (EC 3.1.3.12). Genes: OSTLU_43599 (A4SAN4)
  alpha,alpha-trehalose 6-phosphate + H2O = alpha,alpha-trehalose + phosphate [RHEA:23420]

Pathway: trehalose biosynthesis (glycan biosynthesis) in Ostreococcus lucimarinus CCE9901.
